Organism: Bacteroides cellulosilyticus DSM 14838
Category: Metabolite Pathway / Metabolic
Propagated by homology from SMP0001036

Summary:
Fatty acid oxidation is also known as beta-oxidation. Fatty acids are an important energy source because they are anhydrous and can be reduced. Fatty acids are good sources of energy as they yield more energy than carbohydrates. The fatty acid oxidation pathway degrades fatty acids into acetyl-CoA under anaerobic and aerobic conditions. Enzymes of this pathway can process short and long chain fatty acids. The first step in the pathway is the conversion of acyl-CoA to enoyl-CoA. The pathway continues in a cycle, each turn removing two carbon atoms from the input acyl-CoA to produce acetyl-CoA. Each turn also produces NADH.

Reactions among these elements:
1. Lauroyl-CoA + Hydrogen Ion + an oxidized electron-transfer flavoprotein  => (2E)-Dodecenoyl-CoA + Reduced electron-transfer flavoprotein

Proteins:
Uncharacterized protein

Genes in the diagram:
BACCELL_04211, BACCELL_02446, BACCELL_01748, BACCELL_02968, BACCELL_01573, BACCELL_02950

Compounds and other labels in the diagram:
(2E)-Dodecenoyl-CoA; 3-Hydroxydodecanoyl-CoA; 3-Oxododecanoyl-CoA; Acetyl-CoA; Adenosine monophosphate; Adenosine triphosphate; an oxidized electron-transfer flavoprotein ; Coenzyme A; Decanoyl-CoA; Dodecanoic acid; Fatty acid; Hydrogen Ion; Lauroyl-CoA; NAD; NADH; Protein; Reduced electron-transfer flavoprotein; Water

Pathway: Fatty Acid Oxidation (Laurate) (SMP0377241, PW383319)